Glycogen biosynthesis in Plectonema cf. radiosum LEGE 06105

Class: Glycan biosynthesis. Proteins placed by automatic annotation (unreviewed entries).

Member: glucose-1-phosphate adenylyltransferase (EC 2.7.7.27). Genes: glgC (IQ247_10320, A0A8J7F334)
  alpha-D-glucose 1-phosphate + ATP + H(+) = ADP-alpha-D-glucose + diphosphate [RHEA:12120]
Member: starch synthase (EC 2.4.1.21). Genes: glgA (IQ247_11920, A0A8J7EZZ6), glgA (IQ247_24165, A0A8J7FG09)
  [(1->4)-alpha-D-glucosyl](n) + ADP-alpha-D-glucose = [(1->4)-alpha-D-glucosyl](n+1) + ADP + H(+) [RHEA:18189]
Other members. Genes: glgB (IQ247_17055, A0A8J7K2L2)
